Nicotinate and nicotinamide metabolism - Baumannia cicadellinicola Hc (Homalodisca coagulata)
KEGG pathway bci00760
Organism: Baumannia cicadellinicola Hc (Homalodisca coagulata) (Prokaryotes > Bacteria > other Gammaproteobacteria > Palibaumannia)
Genes are placed on KEGG's reference pathway by orthology. The organism may not use every step.
Class: Metabolism > Metabolism of cofactors and vitamins

NAD biosynthesis, aspartate => quinolinate => NAD (module M00115, complete in this genome):
1) L-Aspartate => Iminoaspartate. L-Aspartate + Oxygen <=> Iminoaspartate + Hydrogen peroxide (R00481, EC 1.4.3.16). Catalysed by L-aspartate oxidase: nadB (BCI_0614).
2) Iminoaspartate => Quinolinate. Quinolinate + 2 H2O + Orthophosphate <=> Iminoaspartate + Glycerone phosphate (R04292, EC 2.5.1.72). Catalysed by quinolinate synthase: nadA (BCI_0102).
3) Quinolinate => Nicotinate D-ribonucleotide. Nicotinate D-ribonucleotide + Diphosphate + CO2 <=> Quinolinate + 5-Phospho-alpha-D-ribose 1-diphosphate (R03348, EC 2.4.2.19). Catalysed by nicotinate-nucleotide pyrophosphorylase (carboxylating): nadC (BCI_0513).
4) Nicotinate D-ribonucleotide <=> Deamino-NAD+. ATP + Nicotinate D-ribonucleotide <=> Diphosphate + Deamino-NAD+ (R03005, EC 2.7.7.18). Catalysed by nicotinate-nucleotide adenylyltransferase: nadD (BCI_0234).
5) Deamino-NAD+ => NAD+. ATP + Deamino-NAD+ + Ammonia <=> AMP + Diphosphate + NAD+ (R00189, EC 6.3.1.5). Catalysed by NAD+ synthase: nadE (BCI_0288).

Further reactions:
* Nicotinamide D-ribonucleotide <=> NAD+. ATP + Nicotinamide D-ribonucleotide <=> Diphosphate + NAD+ (R00137, EC 2.7.7.18). Catalysed by nicotinate-nucleotide adenylyltransferase: nadD.
* NAD+ => NADP+. ATP + NAD+ <=> ADP + NADP+ (R00104, EC 2.7.1.23). Catalysed by NAD+ kinase: nadK (BCI_0611).

Modules complete in this genome:
* NAD biosynthesis, aspartate => quinolinate => NAD (M00115)
